Protein lipoylation via endogenous pathway in Biostraticola tofi

Class: Protein modification. Proteins placed by automatic annotation (unreviewed entries).

Sub-pathway: protein N(6)-(lipoyl)lysine from octanoyl-[acyl-carrier-protein]
Step 1 of 2: lipoyl(octanoyl) transferase (EC 2.3.1.181). Genes: lipB (EDC52_10334, A0A4R3Z156)
  octanoyl-[ACP] + L-lysyl-[protein] = N(6)-octanoyl-L-lysyl-[protein] + holo-[ACP] + H(+) [RHEA:17665]
Step 2 of 2: lipoyl synthase (EC 2.8.1.8). Genes: lipA (EDC52_10333, A0A4R3YXN0)
  [[Fe-S] cluster scaffold protein carrying a second [4Fe-4S](2+) cluster] + N(6)-octanoyl-L-lysyl-[protein] + 2 oxidized [2Fe-2S]-[ferredoxin] + 2 S-adenosyl-L-methionine + 4 H(+) = [[Fe-S] cluster scaffold protein] + N(6)-[(R)-dihydrolipoyl]-L-lysyl-[protein] + 4 Fe(3+) + 2 hydrogen sulfide + 2 5'-deoxyadenosine + 2 L-methionine + 2 reduced [2Fe-2S]-[ferredoxin] [RHEA:16585]
